N-acetylmuramate degradation in Mucisphaera calidilacus

Class: Amino-sugar metabolism. Proteins placed by automatic annotation (unreviewed entries).

Member: N-acetylmuramic acid 6-phosphate etherase (EC 4.2.1.126). Genes: murQ (Pan265_27310, A0A518C0U7)
  N-acetyl-D-muramate 6-phosphate + H2O = N-acetyl-D-glucosamine 6-phosphate + (R)-lactate [RHEA:26410]
